Glutathione metabolism in Spirosoma terrae

Class: Sulfur metabolism. Proteins placed by automatic annotation (unreviewed entries).

Member: gamma-glutamyltransferase (EC 2.3.2.2); glutathione gamma-glutamate hydrolase (EC 3.4.19.13). Genes: ggt (GK108_09085, A0A6L9L3D2)
  an N-terminal (5-L-glutamyl)-[peptide] + an alpha-amino acid = 5-L-glutamyl amino acid + an N-terminal L-alpha-aminoacyl-[peptide] [RHEA:23904]
  glutathione + H2O = L-cysteinylglycine + L-glutamate [RHEA:28807]
  an S-substituted glutathione + H2O = an S-substituted L-cysteinylglycine + L-glutamate [RHEA:59468]
Member: glutathione gamma-glutamate hydrolase (EC 3.4.19.13); gamma-glutamyltransferase (EC 2.3.2.2). Genes: ggt (GK108_19460, A0A6L9LE25)
  glutathione + H2O = L-cysteinylglycine + L-glutamate [RHEA:28807]
  an S-substituted glutathione + H2O = an S-substituted L-cysteinylglycine + L-glutamate [RHEA:59468]
  an N-terminal (5-L-glutamyl)-[peptide] + an alpha-amino acid = 5-L-glutamyl amino acid + an N-terminal L-alpha-aminoacyl-[peptide] [RHEA:23904]
Member: glutathione gamma-glutamate hydrolase (EC 3.4.19.13); gamma-glutamyltransferase (EC 2.3.2.2). Genes: ggt (GK108_25430, A0A6L9LFY5)
  an S-substituted glutathione + H2O = an S-substituted L-cysteinylglycine + L-glutamate [RHEA:59468]
  glutathione + H2O = L-cysteinylglycine + L-glutamate [RHEA:28807]
  an N-terminal (5-L-glutamyl)-[peptide] + an alpha-amino acid = 5-L-glutamyl amino acid + an N-terminal L-alpha-aminoacyl-[peptide] [RHEA:23904]
